Organism: Solanum tuberosum
Source: MapMan bin assignment (Mercator4 v7, UniTato)

Genes assigned to this bin (1):
- Soltu.DM.08G009770

MapMan bin: Vesicle trafficking > anterograde trafficking > protein storage vacuole trafficking machinery > molecular co-chaperone *(GRV2)
Identifier: 22.1.4.3
Parent bin: Vesicle trafficking > anterograde trafficking > protein storage vacuole trafficking machinery
